Organism: Bartonella clarridgeiae 73. Proteins placed by automatic annotation (unreviewed entries).

Sub-pathway: CDP-diacylglycerol from sn-glycerol 3-phosphate
Step 3 of 3: phosphatidate cytidylyltransferase (EC 2.7.7.41). Genes: cdsA (BARCL_0877, E6YI70)
  a 1,2-diacyl-sn-glycero-3-phosphate + CTP + H(+) = a CDP-1,2-diacyl-sn-glycerol + diphosphate [RHEA:16229]

Pathway: CDP-diacylglycerol biosynthesis (phospholipid metabolism) in Bartonella clarridgeiae 73.
